1926283.3 (emmamglass/ProbioticsAndWomensHealth): C5-Branched dibasic acid metabolism
Organism: Lachnoclostridium edouardi
3 reactions and 7 genes.
The model file names no subsystems; reactions are grouped by the subsystem or pathway that their identifiers have in BiGG, VMH, KEGG or MetaCyc, so a group may be only a fragment of its pathway.
Identifiers like cag:Cagg_1331 are KEGG genes, often of other species, which seem to stand in for this genome's matching genes.

- Succinyl-CoA + S-Citramalate ⇌ L-Citramalyl-CoA + Succinate in the cytosol. Succinyl-CoA:citramalate CoA-transferase (EC 2.8.3.7), encoded by cag:Cagg_1331.
- H+ + cis-Aconitate → Itaconate + CO2 in the cytosol. cis-Aconitate carboxy-lyase (EC 4.1.1.6), encoded by phs:C2L64_29605 or span:AWL63_01670.
- Itaconate + ATP + CoA ⇌ Itaconyl-CoA + ADP + Phosphate in the cytosol. Itaconate--CoA ligase (ADP-forming) (EC 6.2.1.5), encoded by tum:CBW65_16870 or clg:Calag_0481 or csu:CSUB_C1040 or asc:ASAC_1072.